Pathway: RNA degradation - Hymenobacter jejuensis
KEGG pathway hyj03018
Organism: Hymenobacter jejuensis (Prokaryotes > Bacteria > Bacteroidota > Hymenobacter)
Genes are placed on KEGG's reference pathway by orthology. The organism may not use every step.
Class: Genetic Information Processing > Folding, sorting and degradation

Genes:
- FHG12_11870: phosphopyruvate hydratase [K01689; EC 4.2.1.11]
- pnp (FHG12_18850): polyribonucleotide nucleotidyltransferase [K00962; EC 2.7.7.8]
- FHG12_05780: DEAD/DEAH box helicase [K11927; EC 5.6.2.7]
- FHG12_17570: DEAD/DEAH box helicase [K11927; EC 5.6.2.7]
- FHG12_14720: DEAD/DEAH box helicase [K11927; EC 5.6.2.7]
- rnr (FHG12_08130): ribonuclease R [K12573; EC 3.1.13.1]
- FHG12_17400: DEAD/DEAH box helicase [K05592; EC 5.6.2.7]
- recQ (FHG12_12540): DNA helicase RecQ [K03654; EC 5.6.2.4]
- recQ (FHG12_16970): DNA helicase RecQ [K03654; EC 5.6.2.4]
- FHG12_02295: RecQ family ATP-dependent DNA helicase [K03654; EC 5.6.2.4]
- FHG12_12930: transcription termination factor Rho [K03628]
- rny (FHG12_04925): ribonuclease Y [K18682; EC 3.1.-.-]
- pfkA (FHG12_15955): 6-phosphofructokinase [K00850; EC 2.7.1.11]
- dnaK (FHG12_03090): molecular chaperone DnaK [K04043]
- groL (FHG12_17815): chaperonin GroEL [K04077; EC 5.6.1.7]
- ppk1 (FHG12_20485): polyphosphate kinase 1 [K00937; EC 2.7.4.1]
- ppk1 (FHG12_10690): polyphosphate kinase 1 [K00937; EC 2.7.4.1]
- FHG12_15380: HD domain-containing protein [K00970; EC 2.7.7.19]
